Fatty acid beta-oxidation in Tetracentron sinense

Class: Lipid metabolism. Proteins placed by automatic annotation (unreviewed entries).

Member: enoyl-CoA hydratase (EC 4.2.1.17); 3-hydroxybutyryl-CoA epimerase (EC 5.1.2.3); Delta(3)-Delta(2)-enoyl-CoA isomerase (EC 5.3.3.8). Genes: HHK36_012379 (A0A834Z976), HHK36_025650 (A0A835D3R8), HHK36_014115 (A0A835DEW6)
  a (3S)-3-hydroxyacyl-CoA = a (2E)-enoyl-CoA + H2O [RHEA:16105]
  a 4-saturated-(3S)-3-hydroxyacyl-CoA = a (3E)-enoyl-CoA + H2O [RHEA:20724]
  (3S)-3-hydroxybutanoyl-CoA = (3R)-3-hydroxybutanoyl-CoA [RHEA:21760]
  a (3E)-enoyl-CoA = a 4-saturated (2E)-enoyl-CoA [RHEA:45228]
  a (3Z)-enoyl-CoA = a 4-saturated (2E)-enoyl-CoA [RHEA:45900]
Other members. Genes: HHK36_029378 (A0A834YBJ3)
